Organism: Vanilla planifolia
Source: MapMan bin assignment (PLAZA 5.0)

Genes assigned to this bin (5):
HPP92_012278, HPP92_000356, HPP92_024414, HPP92_016568, HPP92_003171

MapMan bin: Protein homeostasis > proteolysis > serine-type peptidase activities > chloroplast Clp-type protease complex > proteolytic core component ClpP1/3-6
Identifier: 19.4.2.9.1
Parent bin: Protein homeostasis > proteolysis > serine-type peptidase activities > chloroplast Clp-type protease complex
